Pathway: Arachidonic acid metabolism - Dermacentor silvarum
KEGG pathway dsv00590
Organism: Dermacentor silvarum (Eukaryotes > Animals > other Arthropods > Chelicerates)
The steps and any description are KEGG's general ones. This genome's genes are matched to them by orthology.
Class: Metabolism > Lipid metabolism

Reactions:
* Phosphatidylcholine <=> Arachidonate. Phosphatidylcholine + H2O <=> 1-Acyl-sn-glycero-3-phosphocholine + Arachidonate (R01317, EC 3.1.1.4). Catalysed by secretory phospholipase A2: 119436745, 119446856, 119455193, 119456292, 119456293, 119456424, 119466612, 119466613, 119466614, 119466615; calcium-independent phospholipase A2: 119434395, 119434490.
* Prostaglandin F2alpha => 15-Keto-prostaglandin F2alpha. Prostaglandin F2alpha + NAD+ <=> 15-Keto-prostaglandin F2alpha + NADH + H+ (R02683, EC 1.1.1.141). Catalysed by 15-hydroxyprostaglandin dehydrogenase (NAD): 119463712, 119464609, 119464610, 119465364.
* Prostaglandin H2 <=> Prostaglandin E2 (R02265, EC 5.3.99.3). Catalysed by microsomal prostaglandin-E synthase 2: Su(P) (119439734); cytosolic prostaglandin-E synthase: p23 (119443162).
* Prostaglandin E2 => (5Z,13E)-11alpha-Hydroxy-9,15-dioxoprost-5,13-dienoate. Prostaglandin E2 + NAD+ <=> (5Z,13E)-11alpha-Hydroxy-9,15-dioxoprost-5,13-dienoate + NADH + H+ (R02580, EC 1.1.1.141). Catalysed by 15-hydroxyprostaglandin dehydrogenase (NAD): 119463712, 119464609, 119464610, 119465364.
* (5Z,13E)-11alpha-Hydroxy-9,15-dioxoprost-5,13-dienoate => (5Z)-11alpha-Hydroxy-9,15-dioxoprostanoate. (5Z)-11alpha-Hydroxy-9,15-dioxoprostanoate + NAD+ <=> (5Z,13E)-11alpha-Hydroxy-9,15-dioxoprost-5,13-dienoate + NADH + H+ (R04556, EC 1.3.1.48). Catalysed by prostaglandin reductase 3: 119461659; prostaglandin reductase 2: 119442852.
* (5Z,13E)-11alpha-Hydroxy-9,15-dioxoprost-5,13-dienoate => (5Z)-11alpha-Hydroxy-9,15-dioxoprostanoate. (5Z)-11alpha-Hydroxy-9,15-dioxoprostanoate + NADP+ <=> (5Z,13E)-11alpha-Hydroxy-9,15-dioxoprost-5,13-dienoate + NADPH + H+ (R04557, EC 1.3.1.48). Catalysed by prostaglandin reductase 3: 119461659; prostaglandin reductase 2: 119442852.
* Prostaglandin E2 => Prostaglandin F2alpha. Prostaglandin F2alpha + NADP+ <=> Prostaglandin E2 + NADPH + H+ (R02581, EC 1.1.1.184, 1.1.1.189). Catalysed by carbonyl reductase 1: 119442254, 119442255, 119442256.
* Prostaglandin H2 <=> Thromboxane A2 (R02268, EC 5.3.99.5). Catalysed by thromboxane-A synthase: 119444283, 119450491, 119453378, 119454116, 119455651, 119455669, 119461578, 119462279, 119462280, 119462281.
* Prostaglandin H2 => Prostaglandin F2alpha. Thioredoxin + Prostaglandin H2 <=> Thioredoxin disulfide + Prostaglandin F2alpha (R09506, EC 1.11.1.20). Catalysed by prostamide/prostaglandin F2alpha synthase: 119445319.
* 15(S)-HPETE => (15S)-15-Hydroxy-5,8,11-cis-13-trans-eicosatetraenoate. 2 Glutathione + 15(S)-HPETE <=> Glutathione disulfide + (15S)-15-Hydroxy-5,8,11-cis-13-trans-eicosatetraenoate + H2O (R07035, EC 1.11.1.12). Catalysed by phospholipid-hydroperoxide glutathione peroxidase: 119432506, Gtpx (119433848).
* 15(S)-HPETE <=> 15H-11,12-EETA (R07042, EC 1.14.14.1). Catalysed by cytochrome P450 family 2 subfamily C: 119449464, 119459204; cytochrome P450 family 2 subfamily J: 119441628, 119457522, 119461188, 119461547, 119462117.
* 15H-11,12-EETA => 11,12,15-THETA. 15H-11,12-EETA + H2O <=> 11,12,15-THETA (R07044, EC 1.14.14.1). Catalysed by cytochrome P450 family 2 subfamily J: 119441628, 119457522, 119461188, 119461547, 119462117.
* 15(S)-HPETE <=> 11H-14,15-EETA (R07043, EC 1.14.14.1). Catalysed by cytochrome P450 family 2 subfamily C: 119449464, 119459204; cytochrome P450 family 2 subfamily J: 119441628, 119457522, 119461188, 119461547, 119462117.
* 11H-14,15-EETA => 11,14,15-THETA. 11H-14,15-EETA + H2O <=> 11,14,15-THETA (R07045, EC 1.14.14.1). Catalysed by cytochrome P450 family 2 subfamily J: 119441628, 119457522, 119461188, 119461547, 119462117.
* Arachidonate => 5(S)-HPETE. Arachidonate + Oxygen <=> 5(S)-HPETE (R01595, EC 1.13.11.34). Catalysed by arachidonate 5-lipoxygenase: 119449406.
* 5(S)-HPETE => Leukotriene A4. 5(S)-HPETE <=> Leukotriene A4 + H2O (R03058, EC 1.13.11.34). Catalysed by arachidonate 5-lipoxygenase: 119449406.
* Leukotriene A4 => Leukotriene B4. Leukotriene A4 + H2O <=> Leukotriene B4 (R03057, EC 3.3.2.6). Catalysed by leukotriene-A4 hydrolase: 119466376.
* Leukotriene B4 => 12-Keto-leukotriene B4. Leukotriene B4 + NAD+ <=> 12-Keto-leukotriene B4 + H+ + NADH (R03863, EC 1.3.1.48). Catalysed by prostaglandin reductase 3: 119461659; prostaglandin reductase 2: 119442852.
* Leukotriene B4 => 12-Keto-leukotriene B4. Leukotriene B4 + NADP+ <=> 12-Keto-leukotriene B4 + H+ + NADPH (R03864, EC 1.3.1.48). Catalysed by prostaglandin reductase 3: 119461659; prostaglandin reductase 2: 119442852.
* Leukotriene C4 => Leukotriene D4. Leukotriene C4 + H2O <=> Leukotriene D4 + L-Glutamate (R09875, EC 3.4.19.14). Catalysed by gamma-glutamyltranspeptidase / glutathione hydrolase / leukotriene-C4 hydrolase: 119432453, 119432637, 119437764, 119444584, 119444973, 119445168, 119445213, 119445986, 119445987, 119446333, 119446768, 119446769, 119449103, 119449286, 119454006, 119454070, 119462179, 119466583.
* 5(S)-HPETE => 5(S)-HETE. 2 Glutathione + 5(S)-HPETE <=> Glutathione disulfide + 5(S)-HETE + H2O (R07034, EC 1.11.1.12). Catalysed by phospholipid-hydroperoxide glutathione peroxidase: 119432506, Gtpx.
* 12(S)-HPETE => 12(S)-HETE. 2 Glutathione + 12(S)-HPETE <=> Glutathione disulfide + 12(S)-HETE + H2O (R13043, EC 1.11.1.12). Catalysed by phospholipid-hydroperoxide glutathione peroxidase: 119432506, Gtpx.
* Arachidonate => 19(S)-HETE. Arachidonate + [Reduced NADPH---hemoprotein reductase] + Oxygen <=> 19(S)-HETE + [Oxidized NADPH---hemoprotein reductase] + H2O (R07046, EC 1.14.14.1). Catalysed by cytochrome P450 family 2 subfamily J: 119441628, 119457522, 119461188, 119461547, 119462117.
* Arachidonate => 14,15-EET. Arachidonate + Oxygen + NADPH + H+ <=> 14,15-EET + NADP+ + H2O (R07048, EC 1.14.14.1). Catalysed by cytochrome P450 family 2 subfamily C: 119449464, 119459204; cytochrome P450 family 2 subfamily J: 119441628, 119457522, 119461188, 119461547, 119462117.
* Arachidonate => 11,12-EET. Arachidonate + Oxygen + NADPH + H+ <=> 11,12-EET + NADP+ + H2O (R07050, EC 1.14.14.1). Catalysed by cytochrome P450 family 2 subfamily C: 119449464, 119459204; cytochrome P450 family 2 subfamily J: 119441628, 119457522, 119461188, 119461547, 119462117.
* Arachidonate => 8,9-EET. Arachidonate + Oxygen + NADPH + H+ <=> 8,9-EET + NADP+ + H2O (R07051, EC 1.14.14.1). Catalysed by cytochrome P450 family 2 subfamily C: 119449464, 119459204; cytochrome P450 family 2 subfamily J: 119441628, 119457522, 119461188, 119461547, 119462117.
* Arachidonate => 5,6-EET. Arachidonate + Oxygen + NADPH + H+ <=> 5,6-EET + NADP+ + H2O (R07052, EC 1.14.14.1). Catalysed by cytochrome P450 family 2 subfamily C: 119449464, 119459204; cytochrome P450 family 2 subfamily J: 119441628, 119457522, 119461188, 119461547, 119462117.
* Arachidonate => 16(R)-HETE. Arachidonate + Oxygen + NADPH + H+ <=> 16(R)-HETE + NADP+ + H2O (R07054, EC 1.14.14.1). Catalysed by cytochrome P450 family 2 subfamily C: 119449464, 119459204.
